Organism: Mus musculus (translated from human by orthology)
Evidence: text mining, prediction, high-throughput screens or automatic expansion of pathway diagrams; not curated as such by hand

Text-mined or predicted regulation:
Transcription factors without a cited paper, each regulates transcription of [this gene product]: Cebpa, Ctcf, Egr1, Ets1, Fos, Foxa1, Hnf4a, Spi1, Tfap2c [PAZAR, DoRothEA confidence D]; E2f1, Rad21 [ENCODE-proximal]; Ebf1, Kmt2a [ReMap, DoRothEA confidence D]; Stat1 [PAZAR, ReMap, DoRothEA confidence B]

Target: Smco4
Identifier: Q9JIS3
Protein name: Single-pass membrane and coiled-coil domain-containing protein 4